Organism: Methylibium petroleiphilum PM1. Proteins placed by automatic annotation (unreviewed entries).

Member: phenylacetate--CoA ligase (EC 6.2.1.30). Genes: Mpe_A0986 (A2SEF9)
  2-phenylacetate + ATP + CoA = phenylacetyl-CoA + AMP + diphosphate [RHEA:20956]

Pathway: phenylacetate degradation (aromatic compound metabolism) in Methylibium petroleiphilum PM1.
